# Protein homeostasis > ubiquitin-proteasome system > ubiquitin-fold protein conjugation > Cullin-based ubiquitylation complexes > CUL4-DDB1 E3 ubiquitin ligase complexes > COP10-DET1 module > E2 conjugating enzyme variant component COP10

Organism: Helianthus annuus
Source: MapMan bin assignment (PLAZA 5.0)

Genes assigned to this bin (1):
- HanXRQChr04g0097871

Identifier: 19.2.2.8.3.3.1
Parent bin: Protein homeostasis > ubiquitin-proteasome system > ubiquitin-fold protein conjugation > Cullin-based ubiquitylation complexes > CUL4-DDB1 E3 ubiquitin ligase complexes > COP10-DET1 module
